Aminosugar metabolism in Klebsiella oxytoca CAV1335
Subsystem of AGORA2 Klebsiella oxytoca CAV1335, a genome-scale metabolic model of Klebsiella oxytoca CAV1335, version 2.01. It holds 15 reactions and 18 genes.
Reactions are grouped by the subsystem they have in other AGORA2 strains.

reaction | equation | compartment | EC | gene rule | PMID
N-Acetylglucosamine Kinase | N-acetyl-D-glucosamine + ATP → N-acetyl-D-glucosamine 6-phosphate(2-) + ADP + H+ | cytoplasm | 2.7.1.59 | - | -
N-Acetylglucosamine-6-Phosphate Deacetylase | N-acetyl-D-glucosamine 6-phosphate(2-) + H2O → Acetate + D-Glucosamine 6-phosphate | cytoplasm | 3.5.1.25 | Klebsiella_oxytoca_CAV1335__.RAST.CDS.1780 | -
Glucosamine-6-Phosphate Deaminase | D-Glucosamine 6-phosphate + H2O → D-Fructose 6-phosphate + Ammonium | cytoplasm | 3.5.99.6 | Klebsiella_oxytoca_CAV1335__.RAST.CDS.1779 | -
Glutamine-Fructose-6-Phosphate Transaminase | D-Fructose 6-phosphate + L-glutamine → D-Glucosamine 6-phosphate + L-glutamate | cytoplasm | 2.6.1.16 | Klebsiella_oxytoca_CAV1335__.RAST.CDS.1936 or Klebsiella_oxytoca_CAV1335__.RAST.CDS.2783 or Klebsiella_oxytoca_CAV1335__.RAST.CDS.2782 or Klebsiella_oxytoca_CAV1335__.RAST.CDS.3540 | -
N-acetylmannosamine 6-phosphate epimerase | N-acetyl-D-mannosamine 6-phosphate(2-) ⇌ N-acetyl-D-glucosamine 6-phosphate(2-) | cytoplasm | 5.1.3.9 | Klebsiella_oxytoca_CAV1335__.RAST.CDS.3559 | -
N-Acetylneuraminate lyase | N-acetylneuraminate → N-acetyl-D-mannosamine + Pyruvate | cytoplasm | 4.1.3.3 | Klebsiella_oxytoca_CAV1335__.RAST.CDS.2887 or Klebsiella_oxytoca_CAV1335__.RAST.CDS.3562 | -
N-Acetyl-D-Mannosamine Kinase | N-acetyl-D-mannosamine + ATP → N-acetyl-D-mannosamine 6-phosphate(2-) + ADP + H+ | cytoplasm | 2.7.1.60 | Klebsiella_oxytoca_CAV1335__.RAST.CDS.5168 or Klebsiella_oxytoca_CAV1335__.RAST.CDS.3558 or Klebsiella_oxytoca_CAV1335__.RAST.CDS.2667 | -
UDP-N-acetyl-D-glucosamine 2-epimerase (Hydrolysis) | H2O + UDP-N-acetyl-alpha-D-glucosamine(2-) ⇌ N-acetyl-D-mannosamine + H+ + UDP | cytoplasm | 3.2.1.183, 5.1.3.14, 5.1.3.7 | Klebsiella_oxytoca_CAV1335__.RAST.CDS.3317 | -
Hexokinase (D-Glucosamine:ATP) | ATP + D-Glucosamine → ADP + D-Glucosamine 6-phosphate + H+ | cytoplasm | 2.7.1.1, 2.7.1.8 | - | -
UDP-N-Acetylglucosamine Diphosphorylase | N-Acetyl-D-glucosamine 1-phosphate + H+ + UTP → Diphosphate + UDP-N-acetyl-alpha-D-glucosamine(2-) | cytoplasm | 2.7.7.23 | Klebsiella_oxytoca_CAV1335__.RAST.CDS.3539 and Klebsiella_oxytoca_CAV1335__.RAST.CDS.3539 | -
UDP-N-acetylglucosamine 2-epimerase | UDP-N-acetyl-alpha-D-glucosamine(2-) ⇌ UDP-N-acetyl-D-mannosamine | cytoplasm | 5.1.3.14 | Klebsiella_oxytoca_CAV1335__.RAST.CDS.3317 | -
UDP-N-acetyl-D-mannosamine oxidoreductase | H2O + 2 NAD+ + UDP-N-acetyl-D-mannosamine → 3 H+ + 2 NADH + UDP-N-acetyl-D-mannosaminouronate | cytoplasm | 1.1.1.336 | Klebsiella_oxytoca_CAV1335__.RAST.CDS.3316 | -
UDP-N-Acetylglucosamine 4-Epimerase | UDP-N-acetyl-alpha-D-glucosamine(2-) ⇌ UDP-N-acetyl-D-galactosamine(2-) | cytoplasm | 5.1.3.7 | Klebsiella_oxytoca_CAV1335__.RAST.CDS.1687 or Klebsiella_oxytoca_CAV1335__.RAST.CDS.1687 | -
UDP-N-acetylglucosamine acyltransferase | (R)-3-Hydroxytetradecanoyl-[acyl-carrier protein] + UDP-N-acetyl-alpha-D-glucosamine(2-) ⇌ acyl carrier protein + UDP-3-O-(3-hydroxytetradecanoyl)-N-acetylglucosamine | cytoplasm | 2.3.1.129 | Klebsiella_oxytoca_CAV1335__.RAST.CDS.2494 | -
UDP-N-acetylglucosamine 1-carboxyvinyltransferase (EC 2.5.1.7) | Phosphoenolpyruvate + UDP-N-acetyl-alpha-D-glucosamine(2-) ⇌ phosphate + UDP-N-acetyl-3-O-(1-carboxyvinyl)-D-glucosamine | cytoplasm | 2.5.1.7 | Klebsiella_oxytoca_CAV1335__.RAST.CDS.4114 | -

Genes: Klebsiella_oxytoca_CAV1335__.RAST.CDS.2887, Klebsiella_oxytoca_CAV1335__.RAST.CDS.3562, Klebsiella_oxytoca_CAV1335__.RAST.CDS.1780, Klebsiella_oxytoca_CAV1335__.RAST.CDS.3559, Klebsiella_oxytoca_CAV1335__.RAST.CDS.5168, Klebsiella_oxytoca_CAV1335__.RAST.CDS.3558, Klebsiella_oxytoca_CAV1335__.RAST.CDS.2667, Klebsiella_oxytoca_CAV1335__.RAST.CDS.1779, Klebsiella_oxytoca_CAV1335__.RAST.CDS.1936, Klebsiella_oxytoca_CAV1335__.RAST.CDS.2783, Klebsiella_oxytoca_CAV1335__.RAST.CDS.2782, Klebsiella_oxytoca_CAV1335__.RAST.CDS.3540, Klebsiella_oxytoca_CAV1335__.RAST.CDS.3316, Klebsiella_oxytoca_CAV1335__.RAST.CDS.3317, Klebsiella_oxytoca_CAV1335__.RAST.CDS.1687, Klebsiella_oxytoca_CAV1335__.RAST.CDS.2494, Klebsiella_oxytoca_CAV1335__.RAST.CDS.4114, Klebsiella_oxytoca_CAV1335__.RAST.CDS.3539